Biotin metabolism - Chondrocystis sp. NIES-4102
KEGG pathway chon00780
Organism: Chondrocystis sp. NIES-4102 (Prokaryotes > Bacteria > Cyanobacteriota > Chondrocystis)
Derived from the reference map by orthology, which does not show that the pathway is active here.
Class: Metabolism > Metabolism of cofactors and vitamins

Biotin (vitamin H or vitamin B7) is the essential cofactor of biotin-dependent carboxylases, such as pyruvate carboxylase and acetyl-CoA carboxylase. Mammals cannot synthesize biotin, while in bacteria, fungi, and plants it is synthesized from pimelate thioester through different pathways. In E. coli and many organisms, pimelate thioester is derived from malonyl-ACP. The pathway starts with the methylation to malonyl-ACP methyl ester, followed by the fatty acid chain elongation cycle to form pimeloyl-ACP methyl ester, which is then demethylated to form pimeloyl-ACP. Pimeloyl-ACP is converted to biotin through the final four steps in the biotin bicyclic ring assembly, which are conserved among biotin-producing organisms. In B. subtilis, biotin is derived from pimeloyl-ACP formed by oxidative cleavage of long-chain acyl-ACPs. Some bacteria synthesize biotin from pimeloyl-CoA derived from pimelate. Biotin is covalently attached to biotin-dependent carboxylase by biotin protein ligase, also known as holocarboxylase synthase in mammals, to form an active holocarboxylase. After degradation of the biotinylated carboxylase into biocytin, it is further degraded by biotinidase to release free biotin, which is recycled in holocarboxylase synthesis. Biotin is catabolized by beta-oxidation of the valeric acid side chain or oxidation of sulfur in the heterocyclic ring.

Biotin biosynthesis, BioU pathway, pimeloyl-ACP/CoA => biotin (module M00950, complete in this genome):
Step 1: Pimeloyl-[acyl-carrier protein] => 8-Amino-7-oxononanoate. Pimeloyl-[acyl-carrier protein] + L-Alanine <=> 8-Amino-7-oxononanoate + Acyl-carrier protein + CO2 (R10124, EC 2.3.1.47). Catalysed by 8-amino-7-oxononanoate synthase: NIES4102_25190.
Step 2: New starting compound: Pimeloyl-CoA => 8-Amino-7-oxononanoate. Pimeloyl-CoA + L-Alanine <=> 8-Amino-7-oxononanoate + CoA + CO2 (R03210, EC 2.3.1.47). Catalysed by 8-amino-7-oxononanoate synthase: NIES4102_25190.
Step 3: 8-Amino-7-oxononanoate => 8-Amino-7-(carboxyamino)nonanoate. 8-Amino-7-oxononanoate + Protein lysine + CO2 <=> 8-Amino-7-(carboxyamino)nonanoate + [Protein]-(S)-2-amino-6-oxohexanoate (R12935, EC 2.6.1.121). Catalysed by 8-amino-7-oxononanoate carboxylating dehydrogenase: NIES4102_13170.
Step 4: 8-Amino-7-(carboxyamino)nonanoate => Dethiobiotin. 8-Amino-7-(carboxyamino)nonanoate + ATP <=> Dethiobiotin + ADP + Orthophosphate (R12934, EC 6.3.3.3). Catalysed by dethiobiotin synthetase: bioD (NIES4102_30180).
Step 5: Dethiobiotin => Biotin. Dethiobiotin + Sulfur donor + 2 S-Adenosyl-L-methionine + 2 e- + 2 H+ <=> Biotin + 2 L-Methionine + 2 5'-Deoxyadenosine (R01078, EC 2.8.1.6). Catalysed by biotin synthase: bioB (NIES4102_16750).

Pimeloyl-ACP biosynthesis, BioC-BioH pathway, malonyl-ACP => pimeloyl-ACP (module M00572, partly present):
Step 1: Malonyl-[acyl-carrier protein] => Malonyl-[acp] methyl ester. Reaction R09543. No gene is listed for this step.
Step 2: Malonyl-[acp] methyl ester => 3-Ketoglutaryl-[acp] methyl ester. Malonyl-[acp] methyl ester + Malonyl-[acyl-carrier protein] <=> 3-Ketoglutaryl-[acp] methyl ester + CO2 + Acyl-carrier protein (R10115, EC 2.3.1.179). Catalysed by 3-oxoacyl-[acyl-carrier-protein] synthase II: NIES4102_11520, NIES4102_36700.
Step 3: 3-Ketoglutaryl-[acp] methyl ester => 3-Hydroxyglutaryl-[acp] methyl ester. 3-Ketoglutaryl-[acp] methyl ester + NADPH + H+ <=> 3-Hydroxyglutaryl-[acp] methyl ester + NADP+ (R10116, EC 1.1.1.100). Catalysed by 3-oxoacyl-[acyl-carrier protein] reductase: NIES4102_10910.
Step 4: 3-Hydroxyglutaryl-[acp] methyl ester => Enoylglutaryl-[acp] methyl ester. 3-Hydroxyglutaryl-[acp] methyl ester <=> Enoylglutaryl-[acp] methyl ester + H2O (R10117, EC 4.2.1.59). Catalysed by 3-hydroxyacyl-[acyl-carrier-protein] dehydratase: fabZ (NIES4102_06770).
Step 5: Enoylglutaryl-[acp] methyl ester => Glutaryl-[acp] methyl ester. Enoylglutaryl-[acp] methyl ester + NADPH + H+ <=> Glutaryl-[acp] methyl ester + NADP+ (R10118, EC 1.3.1.10). Catalysed by enoyl-[acyl-carrier protein] reductase I: NIES4102_25860.
Step 6: Glutaryl-[acp] methyl ester => 3-Ketopimeloyl-[acp] methyl ester. Glutaryl-[acp] methyl ester + Malonyl-[acyl-carrier protein] <=> 3-Ketopimeloyl-[acp] methyl ester + CO2 + Acyl-carrier protein (R10119, EC 2.3.1.179). Catalysed by 3-oxoacyl-[acyl-carrier-protein] synthase II: NIES4102_11520, NIES4102_36700.
Step 7: 3-Ketopimeloyl-[acp] methyl ester => 3-Hydroxypimeloyl-[acp] methyl ester. 3-Ketopimeloyl-[acp] methyl ester + NADPH + H+ <=> 3-Hydroxypimeloyl-[acp] methyl ester + NADP+ (R10120, EC 1.1.1.100). Catalysed by 3-oxoacyl-[acyl-carrier protein] reductase: NIES4102_10910.
Step 8: 3-Hydroxypimeloyl-[acp] methyl ester => Enoylpimeloyl-[acp] methyl ester. 3-Hydroxypimeloyl-[acp] methyl ester <=> Enoylpimeloyl-[acp] methyl ester + H2O (R10121, EC 4.2.1.59). Catalysed by 3-hydroxyacyl-[acyl-carrier-protein] dehydratase: fabZ.
Step 9: Enoylpimeloyl-[acp] methyl ester => Pimeloyl-[acyl-carrier protein] methyl ester. Enoylpimeloyl-[acp] methyl ester + NADPH + H+ <=> Pimeloyl-[acyl-carrier protein] methyl ester + NADP+ (R10122, EC 1.3.1.10). Catalysed by enoyl-[acyl-carrier protein] reductase I: NIES4102_25860.
Step 10: Pimeloyl-[acyl-carrier protein] methyl ester => Pimeloyl-[acyl-carrier protein]. Reaction R09725. No gene is listed for this step.

Further reactions:
  7,8-Diaminononanoate => Dethiobiotin. ATP + 7,8-Diaminononanoate + CO2 <=> ADP + Orthophosphate + Dethiobiotin (R03182, EC 6.3.3.3). Catalysed by dethiobiotin synthetase: bioD.
  Biotin => Biotinyl-5'-AMP. ATP + Biotin <=> Diphosphate + Biotinyl-5'-AMP (R01074, EC 6.3.4.15). Catalysed by BirA family transcriptional regulator, biotin operon repressor / biotin---[acetyl-CoA-carboxylase] ligase: birA (NIES4102_23060).
  Biotinyl-5'-AMP => Holo-[carboxylase]. Biotinyl-5'-AMP + Apo-[carboxylase] <=> AMP + Holo-[carboxylase] (R05145, EC 6.3.4.15). Catalysed by BirA family transcriptional regulator, biotin operon repressor / biotin---[acetyl-CoA-carboxylase] ligase: birA.

Modules complete in this genome:
  Biotin biosynthesis, BioU pathway, pimeloyl-ACP/CoA => biotin (M00950)
